Organism: Paenibacillus whitsoniae. Proteins placed by automatic annotation (unreviewed entries).

Member: N-acetylglucosaminyldiphosphoundecaprenol N-acetyl-beta-D-mannosaminyltransferase (EC 2.4.1.187). Genes: EJQ19_30155 (A0A3S0C626)
  UDP-N-acetyl-alpha-D-mannosamine + N-acetyl-alpha-D-glucosaminyl-di-trans,octa-cis-undecaprenyl diphosphate = N-acetyl-beta-D-mannosaminyl-(1->4)-N-acetyl-alpha-D-glucosaminyl di-trans,octa-cis-undecaprenyl diphosphate + UDP + H(+) [RHEA:16053]

Pathway: teichoic acid biosynthesis (cell wall biogenesis) in Paenibacillus whitsoniae.
